Riboflavin biosynthesis in Desulforamulus aeronauticus DSM 10349

Class: Cofactor biosynthesis. Proteins placed by automatic annotation (unreviewed entries).

Sub-pathway: 2-hydroxy-3-oxobutyl phosphate from D-ribulose 5-phosphate
Step 1 of 1: 3,4-dihydroxy-2-butanone-4-phosphate synthase (EC 4.1.99.12). Genes: ribB (SAMN02745123_03471, A0A1M6W4Y1)
  D-ribulose 5-phosphate = (2S)-2-hydroxy-3-oxobutyl phosphate + formate + H(+) [RHEA:18457]
Step 1 of 1: 3,4-dihydroxy-2-butanone-4-phosphate synthase (EC 4.1.99.12); GTP cyclohydrolase II (EC 3.5.4.25). Genes: ribBA (SAMN02745123_03476, A0A1M6W4U9)
  D-ribulose 5-phosphate = (2S)-2-hydroxy-3-oxobutyl phosphate + formate + H(+) [RHEA:18457]
  GTP + 4 H2O = 2,5-diamino-6-hydroxy-4-(5-phosphoribosylamino)-pyrimidine + formate + 2 phosphate + 3 H(+) [RHEA:23704]

Sub-pathway: 5-amino-6-(D-ribitylamino)uracil from GTP
Step 2 of 4: diaminohydroxyphosphoribosylaminopyrimidine deaminase (EC 3.5.4.26); 5-amino-6-(5-phosphoribosylamino)uracil reductase (EC 1.1.1.193). Genes: SAMN02745123_03478 (A0A1M6W5P4)
  2,5-diamino-6-hydroxy-4-(5-phosphoribosylamino)-pyrimidine + H2O + H(+) = 5-amino-6-(5-phospho-D-ribosylamino)uracil + NH4(+) [RHEA:21868]
  5-amino-6-(5-phospho-D-ribitylamino)uracil + NADP(+) = 5-amino-6-(5-phospho-D-ribosylamino)uracil + NADPH + H(+) [RHEA:17845]

Sub-pathway: riboflavin from 2-hydroxy-3-oxobutyl phosphate and 5-amino-6-(D-ribitylamino)uracil
Step 1 of 2: 6,7-dimethyl-8-ribityllumazine synthase (EC 2.5.1.78). Genes: ribH (SAMN02745123_03475, A0A1M6W4U2)
  (2S)-2-hydroxy-3-oxobutyl phosphate + 5-amino-6-(D-ribitylamino)uracil = 6,7-dimethyl-8-(1-D-ribityl)lumazine + phosphate + 2 H2O + H(+) [RHEA:26152]
